# Fatty acid degradation - Amycolatopsis albispora
KEGG pathway aab00071
Organism: Amycolatopsis albispora (Prokaryotes > Bacteria > Actinomycetota > Amycolatopsis)
Derived from the reference map by orthology, which does not show that the pathway is active here.
Class: Metabolism > Lipid metabolism

beta-Oxidation (module M00087, complete in this genome)
1. Palmitoyl-CoA => trans-Hexadec-2-enoyl-CoA. Palmitoyl-CoA + FAD <=> trans-Hexadec-2-enoyl-CoA + FADH2 (R01279, EC 1.3.3.6, 1.3.8.7, 1.3.8.8). Catalysed by acyl-CoA oxidase: A4R43_23645; acyl-CoA dehydrogenase: A4R43_05215, A4R43_05340, A4R43_08265, A4R43_22870, A4R43_24360, A4R43_25420, A4R43_27970, A4R43_29800, A4R43_35310; long-chain-acyl-CoA dehydrogenase: A4R43_01625, A4R43_16245, A4R43_30210.
2. trans-Hexadec-2-enoyl-CoA <=> (S)-3-Hydroxyhexadecanoyl-CoA. (S)-3-Hydroxyhexadecanoyl-CoA <=> trans-Hexadec-2-enoyl-CoA + H2O (R04738, EC 4.2.1.17). Catalysed by enoyl-CoA hydratase: A4R43_20420, A4R43_33245; 3-hydroxyacyl-CoA dehydrogenase / enoyl-CoA hydratase / 3-hydroxybutyryl-CoA epimerase: A4R43_22850.
3. (S)-3-Hydroxyhexadecanoyl-CoA <=> 3-Oxopalmitoyl-CoA. (S)-3-Hydroxyhexadecanoyl-CoA + NAD+ <=> 3-Oxopalmitoyl-CoA + NADH + H+ (R04737, EC 1.1.1.35). Catalysed by 3-hydroxyacyl-CoA dehydrogenase / enoyl-CoA hydratase / 3-hydroxybutyryl-CoA epimerase: A4R43_22850.
4. 3-Oxopalmitoyl-CoA <=> Tetradecanoyl-CoA + Acetyl-CoA. Tetradecanoyl-CoA + Acetyl-CoA <=> CoA + 3-Oxopalmitoyl-CoA (R03991, EC 2.3.1.16). Catalysed by acetyl-CoA acyltransferase: A4R43_13890, A4R43_15930, A4R43_15980, A4R43_19620.
5. Tetradecanoyl-CoA => trans-Tetradec-2-enoyl-CoA. Tetradecanoyl-CoA + FAD <=> trans-Tetradec-2-enoyl-CoA + FADH2 (R03990, EC 1.3.3.6, 1.3.8.7, 1.3.8.8). Catalysed by acyl-CoA oxidase: A4R43_23645; acyl-CoA dehydrogenase: A4R43_05215, A4R43_05340, A4R43_08265, A4R43_22870, A4R43_24360, A4R43_25420, A4R43_27970, A4R43_29800, A4R43_35310; long-chain-acyl-CoA dehydrogenase: A4R43_01625, A4R43_16245, A4R43_30210.
6. trans-Tetradec-2-enoyl-CoA <=> (S)-3-Hydroxytetradecanoyl-CoA. (S)-3-Hydroxytetradecanoyl-CoA <=> trans-Tetradec-2-enoyl-CoA + H2O (R04740, EC 4.2.1.17). Catalysed by enoyl-CoA hydratase: A4R43_20420, A4R43_33245; 3-hydroxyacyl-CoA dehydrogenase / enoyl-CoA hydratase / 3-hydroxybutyryl-CoA epimerase: A4R43_22850.
7. (S)-3-Hydroxytetradecanoyl-CoA <=> 3-Oxotetradecanoyl-CoA. (S)-3-Hydroxytetradecanoyl-CoA + NAD+ <=> 3-Oxotetradecanoyl-CoA + NADH (R04739, EC 1.1.1.35). Catalysed by 3-hydroxyacyl-CoA dehydrogenase / enoyl-CoA hydratase / 3-hydroxybutyryl-CoA epimerase: A4R43_22850.
8. 3-Oxotetradecanoyl-CoA <=> Lauroyl-CoA + Acetyl-CoA. Lauroyl-CoA + Acetyl-CoA <=> CoA + 3-Oxotetradecanoyl-CoA (R03858, EC 2.3.1.16). Catalysed by acetyl-CoA acyltransferase: A4R43_13890, A4R43_15930, A4R43_15980, A4R43_19620.
9. Lauroyl-CoA => 2-trans-Dodecenoyl-CoA. Lauroyl-CoA + FAD <=> 2-trans-Dodecenoyl-CoA + FADH2 (R03857, EC 1.3.3.6, 1.3.8.7, 1.3.8.8). Catalysed by acyl-CoA oxidase: A4R43_23645; acyl-CoA dehydrogenase: A4R43_05215, A4R43_05340, A4R43_08265, A4R43_22870, A4R43_24360, A4R43_25420, A4R43_27970, A4R43_29800, A4R43_35310; long-chain-acyl-CoA dehydrogenase: A4R43_01625, A4R43_16245, A4R43_30210.
10. 2-trans-Dodecenoyl-CoA <=> (S)-3-Hydroxydodecanoyl-CoA. (S)-3-Hydroxydodecanoyl-CoA <=> 2-trans-Dodecenoyl-CoA + H2O (R04170, EC 4.2.1.17). Catalysed by enoyl-CoA hydratase: A4R43_20420, A4R43_33245; 3-hydroxyacyl-CoA dehydrogenase / enoyl-CoA hydratase / 3-hydroxybutyryl-CoA epimerase: A4R43_22850.
11. (S)-3-Hydroxydodecanoyl-CoA <=> 3-Oxododecanoyl-CoA. (S)-3-Hydroxydodecanoyl-CoA + NAD+ <=> 3-Oxododecanoyl-CoA + NADH + H+ (R04741, EC 1.1.1.35). Catalysed by 3-hydroxyacyl-CoA dehydrogenase / enoyl-CoA hydratase / 3-hydroxybutyryl-CoA epimerase: A4R43_22850.
12. 3-Oxododecanoyl-CoA <=> Decanoyl-CoA + Acetyl-CoA. Decanoyl-CoA + Acetyl-CoA <=> CoA + 3-Oxododecanoyl-CoA (R04742, EC 2.3.1.16). Catalysed by acetyl-CoA acyltransferase: A4R43_13890, A4R43_15930, A4R43_15980, A4R43_19620.
13. Decanoyl-CoA => trans-Dec-2-enoyl-CoA. Decanoyl-CoA + FAD <=> trans-Dec-2-enoyl-CoA + FADH2 (R04754, EC 1.3.3.6, 1.3.8.7, 1.3.8.8). Catalysed by acyl-CoA oxidase: A4R43_23645; acyl-CoA dehydrogenase: A4R43_05215, A4R43_05340, A4R43_08265, A4R43_22870, A4R43_24360, A4R43_25420, A4R43_27970, A4R43_29800, A4R43_35310; long-chain-acyl-CoA dehydrogenase: A4R43_01625, A4R43_16245, A4R43_30210.
14. trans-Dec-2-enoyl-CoA <=> (S)-Hydroxydecanoyl-CoA. (S)-Hydroxydecanoyl-CoA <=> trans-Dec-2-enoyl-CoA + H2O (R04744, EC 4.2.1.17). Catalysed by enoyl-CoA hydratase: A4R43_20420, A4R43_33245; 3-hydroxyacyl-CoA dehydrogenase / enoyl-CoA hydratase / 3-hydroxybutyryl-CoA epimerase: A4R43_22850.
15. (S)-Hydroxydecanoyl-CoA <=> 3-Oxodecanoyl-CoA. Reaction R04743. No gene is listed for this step.
16. 3-Oxodecanoyl-CoA <=> Octanoyl-CoA + Acetyl-CoA. Octanoyl-CoA + Acetyl-CoA <=> CoA + 3-Oxodecanoyl-CoA (R03778, EC 2.3.1.16). Catalysed by acetyl-CoA acyltransferase: A4R43_13890, A4R43_15930, A4R43_15980, A4R43_19620.
17. Octanoyl-CoA => trans-Oct-2-enoyl-CoA. Octanoyl-CoA + FAD <=> trans-Oct-2-enoyl-CoA + FADH2 (R03777, EC 1.3.3.6, 1.3.8.7, 1.3.8.8). Catalysed by acyl-CoA oxidase: A4R43_23645; acyl-CoA dehydrogenase: A4R43_05215, A4R43_05340, A4R43_08265, A4R43_22870, A4R43_24360, A4R43_25420, A4R43_27970, A4R43_29800, A4R43_35310; long-chain-acyl-CoA dehydrogenase: A4R43_01625, A4R43_16245, A4R43_30210.
18. trans-Oct-2-enoyl-CoA <=> (S)-3-Hydroxyoctanoyl-CoA. (S)-3-Hydroxyoctanoyl-CoA <=> trans-Oct-2-enoyl-CoA + H2O (R04746, EC 4.2.1.17). Catalysed by enoyl-CoA hydratase: A4R43_20420, A4R43_33245; 3-hydroxyacyl-CoA dehydrogenase / enoyl-CoA hydratase / 3-hydroxybutyryl-CoA epimerase: A4R43_22850.
19. (S)-3-Hydroxyoctanoyl-CoA <=> 3-Oxooctanoyl-CoA. (S)-3-Hydroxyoctanoyl-CoA + NAD+ <=> 3-Oxooctanoyl-CoA + NADH + H+ (R04745, EC 1.1.1.35). Catalysed by 3-hydroxyacyl-CoA dehydrogenase / enoyl-CoA hydratase / 3-hydroxybutyryl-CoA epimerase: A4R43_22850.
20. 3-Oxooctanoyl-CoA <=> Hexanoyl-CoA + Acetyl-CoA. Hexanoyl-CoA + Acetyl-CoA <=> CoA + 3-Oxooctanoyl-CoA (R04747, EC 2.3.1.16). Catalysed by acetyl-CoA acyltransferase: A4R43_13890, A4R43_15930, A4R43_15980, A4R43_19620.
21. Hexanoyl-CoA => trans-Hex-2-enoyl-CoA. Hexanoyl-CoA + FAD <=> trans-Hex-2-enoyl-CoA + FADH2 (R04751, EC 1.3.3.6, 1.3.8.7, 1.3.8.8). Catalysed by acyl-CoA oxidase: A4R43_23645; acyl-CoA dehydrogenase: A4R43_05215, A4R43_05340, A4R43_08265, A4R43_22870, A4R43_24360, A4R43_25420, A4R43_27970, A4R43_29800, A4R43_35310; long-chain-acyl-CoA dehydrogenase: A4R43_01625, A4R43_16245, A4R43_30210.
22. trans-Hex-2-enoyl-CoA <=> (S)-Hydroxyhexanoyl-CoA. (S)-Hydroxyhexanoyl-CoA <=> trans-Hex-2-enoyl-CoA + H2O (R04749, EC 4.2.1.17). Catalysed by enoyl-CoA hydratase: A4R43_20420, A4R43_33245; 3-hydroxyacyl-CoA dehydrogenase / enoyl-CoA hydratase / 3-hydroxybutyryl-CoA epimerase: A4R43_22850.
23. (S)-Hydroxyhexanoyl-CoA <=> 3-Oxohexanoyl-CoA. (S)-Hydroxyhexanoyl-CoA + NAD+ <=> 3-Oxohexanoyl-CoA + NADH + H+ (R04748, EC 1.1.1.35). Catalysed by 3-hydroxyacyl-CoA dehydrogenase / enoyl-CoA hydratase / 3-hydroxybutyryl-CoA epimerase: A4R43_22850.
24. 3-Oxohexanoyl-CoA <=> Butanoyl-CoA + Acetyl-CoA. Acetyl-CoA + Butanoyl-CoA <=> CoA + 3-Oxohexanoyl-CoA (R01177, EC 2.3.1.16, 2.3.1.9). Catalysed by acetyl-CoA C-acetyltransferase: A4R43_07105, A4R43_15915, A4R43_20555, A4R43_22855, A4R43_23745, A4R43_31085, A4R43_15930, A4R43_15980; acetyl-CoA acyltransferase: A4R43_13890, A4R43_15930, A4R43_15980, A4R43_19620.
25. Butanoyl-CoA => Crotonoyl-CoA. Butanoyl-CoA + FAD <=> FADH2 + Crotonoyl-CoA (R01175, EC 1.3.3.6, 1.3.8.7). Catalysed by acyl-CoA oxidase: A4R43_23645; acyl-CoA dehydrogenase: A4R43_05215, A4R43_05340, A4R43_08265, A4R43_22870, A4R43_24360, A4R43_25420, A4R43_27970, A4R43_29800, A4R43_35310.
26. Crotonoyl-CoA <=> (S)-3-Hydroxybutanoyl-CoA. (S)-3-Hydroxybutanoyl-CoA <=> Crotonoyl-CoA + H2O (R03026, EC 4.2.1.17). Catalysed by enoyl-CoA hydratase: A4R43_20420, A4R43_33245; 3-hydroxyacyl-CoA dehydrogenase / enoyl-CoA hydratase / 3-hydroxybutyryl-CoA epimerase: A4R43_22850.
27. (S)-3-Hydroxybutanoyl-CoA <=> Acetoacetyl-CoA. (S)-3-Hydroxybutanoyl-CoA + NAD+ <=> Acetoacetyl-CoA + NADH + H+ (R01975, EC 1.1.1.35). Catalysed by 3-hydroxyacyl-CoA dehydrogenase / enoyl-CoA hydratase / 3-hydroxybutyryl-CoA epimerase: A4R43_22850.
28. Acetoacetyl-CoA <=> Acetyl-CoA. 2 Acetyl-CoA <=> CoA + Acetoacetyl-CoA (R00238, EC 2.3.1.16, 2.3.1.9). Catalysed by acetyl-CoA C-acetyltransferase: A4R43_07105, A4R43_15915, A4R43_20555, A4R43_22855, A4R43_23745, A4R43_31085, A4R43_15930, A4R43_15980; acetyl-CoA acyltransferase: A4R43_13890, A4R43_15930, A4R43_15980, A4R43_19620.

Further reactions
Hexadecanoic acid <=> Palmitoyl-CoA. ATP + Hexadecanoic acid + CoA <=> AMP + Palmitoyl-CoA + Diphosphate (R01280, EC 6.2.1.3). Catalysed by long-chain-fatty-acid---CoA ligase: A4R43_01635, A4R43_07110, A4R43_10925, A4R43_15900, A4R43_16390, A4R43_30175, A4R43_32870, A4R43_35315.
(S)-3-Hydroxybutanoyl-CoA <=> (R)-3-Hydroxybutanoyl-CoA (R03276, EC 5.1.2.3). Catalysed by 3-hydroxyacyl-CoA dehydrogenase / enoyl-CoA hydratase / 3-hydroxybutyryl-CoA epimerase: A4R43_22850.
Glutaryl-CoA => Crotonoyl-CoA. Glutaryl-CoA + FAD <=> FADH2 + Crotonoyl-CoA + CO2 (R02487, EC 1.3.8.6). Catalysed by glutaryl-CoA dehydrogenase: A4R43_17350.
Primary alcohol <=> Aldehyde. Primary alcohol + NAD+ <=> Aldehyde + NADH + H+ (R00623, EC 1.1.1.1). Catalysed by alcohol dehydrogenase, propanol-preferring: A4R43_25370.
Aldehyde <=> Fatty acid. Aldehyde + NAD+ + H2O <=> Fatty acid + NADH + H+ (R00631, EC 1.2.1.3). Catalysed by aldehyde dehydrogenase (NAD+): A4R43_07835, A4R43_12650, A4R43_22685, A4R43_29765, A4R43_30060, A4R43_34840.
Oxidized rubredoxin => Reduced rubredoxin. 2 Reduced rubredoxin + NAD+ + H+ <=> 2 Oxidized rubredoxin + NADH (R02000, EC 1.18.1.3). Catalysed by 3-phenylpropionate/trans-cinnamate dioxygenase ferredoxin reductase component: A4R43_09670, A4R43_19100, A4R43_24320, A4R43_29830.

Modules complete in this genome
beta-Oxidation, acyl-CoA synthesis (M00086)
beta-Oxidation (M00087)
